Carbon fixation in photosynthetic organisms - Spirosoma endbachense
KEGG pathway senf00710
Organism: Spirosoma endbachense (Prokaryotes > Bacteria > Bacteroidota > Spirosoma)
Derived from the reference map by orthology, which does not show that the pathway is active here.
Class: Metabolism > Energy metabolism

[Reductive pentose phosphate cycle (Calvin cycle) (module M00165, partly present)]
1. CO2 + D-Ribulose 1,5-bisphosphate => 3-Phospho-D-glycerate. Reaction R00024. No gene is listed for this step.
2. 3-Phospho-D-glycerate => 3-Phospho-D-glyceroyl phosphate. ATP + 3-Phospho-D-glycerate <=> ADP + 3-Phospho-D-glyceroyl phosphate (R01512, EC 2.7.2.3). Catalysed by phosphoglycerate kinase: pgk (GJR95_15015).
3. 3-Phospho-D-glyceroyl phosphate => D-Glyceraldehyde 3-phosphate. D-Glyceraldehyde 3-phosphate + Orthophosphate + NAD+ <=> 3-Phospho-D-glyceroyl phosphate + NADH + H+ (R01061, EC 1.2.1.12). Catalysed by glyceraldehyde 3-phosphate dehydrogenase (phosphorylating): gap (GJR95_02115), GJR95_12665.
4. D-Glyceraldehyde 3-phosphate <=> Glycerone phosphate (R01015, EC 5.3.1.1). Catalysed by triosephosphate isomerase (TIM): GJR95_26280.
5. D-Glyceraldehyde 3-phosphate + Glycerone phosphate => D-Fructose 1,6-bisphosphate. D-Fructose 1,6-bisphosphate <=> Glycerone phosphate + D-Glyceraldehyde 3-phosphate (R01068, EC 4.1.2.13). Catalysed by fructose-bisphosphate aldolase, class II: fbaA (GJR95_34455).
6. D-Fructose 1,6-bisphosphate => D-Fructose 6-phosphate. D-Fructose 1,6-bisphosphate + H2O <=> D-Fructose 6-phosphate + Orthophosphate (R00762, EC 3.1.3.11). Catalysed by fructose-1,6-bisphosphatase I: GJR95_26130, GJR95_34915.
7. D-Fructose 6-phosphate + D-Glyceraldehyde 3-phosphate <=> D-Erythrose 4-phosphate + D-Xylulose 5-phosphate (R01067, EC 2.2.1.1). Catalysed by transketolase: GJR95_02470, GJR95_02475, GJR95_07300, GJR95_07305, tkt (GJR95_33855), GJR95_35210, GJR95_35215, GJR95_40390, GJR95_40405.
8. D-Erythrose 4-phosphate + Glycerone phosphate => Sedoheptulose 1,7-bisphosphate. Sedoheptulose 1,7-bisphosphate <=> Glycerone phosphate + D-Erythrose 4-phosphate (R01829, EC 4.1.2.13). Catalysed by fructose-bisphosphate aldolase, class II: fbaA.
9. From the product of step 7: D-Erythrose 4-phosphate + D-Fructose 6-phosphate => Sedoheptulose 7-phosphate + D-Glyceraldehyde 3-phosphate. Sedoheptulose 7-phosphate + D-Glyceraldehyde 3-phosphate <=> D-Erythrose 4-phosphate + D-Fructose 6-phosphate (R08575, EC 2.2.1.2). Catalysed by transaldolase: fsa (GJR95_20390).
10. From the product of step 8: Sedoheptulose 1,7-bisphosphate => Sedoheptulose 7-phosphate. Reaction R01845. No gene is listed for this step.
11. Sedoheptulose 7-phosphate + D-Glyceraldehyde 3-phosphate <=> D-Ribose 5-phosphate + D-Xylulose 5-phosphate (R01641, EC 2.2.1.1). Catalysed by transketolase: GJR95_02470, GJR95_02475, GJR95_07300, GJR95_07305, tkt, GJR95_35210, GJR95_35215, GJR95_40390, GJR95_40405.
12. D-Ribose 5-phosphate <=> D-Ribulose 5-phosphate (R01056, EC 5.3.1.6). Catalysed by ribose 5-phosphate isomerase B: rpiB (GJR95_06960), rpiB (GJR95_08250).
13. From the product of step 11: D-Xylulose 5-phosphate => D-Ribulose 5-phosphate. D-Ribulose 5-phosphate <=> D-Xylulose 5-phosphate (R01529, EC 5.1.3.1). Catalysed by ribulose-phosphate 3-epimerase: GJR95_40425.
14. D-Ribulose 5-phosphate => D-Ribulose 1,5-bisphosphate. Reaction R01523. No gene is listed for this step.

[Further reactions]
* Oxaloacetate => (S)-Malate. (S)-Malate + NAD+ <=> Oxaloacetate + NADH + H+ (R00342, EC 1.1.1.37). Catalysed by malate dehydrogenase: mdh (GJR95_29250).
* Oxaloacetate => Phosphoenolpyruvate. ATP + Oxaloacetate <=> ADP + Phosphoenolpyruvate + CO2 (R00341, EC 4.1.1.49). Catalysed by phosphoenolpyruvate carboxykinase (ATP): pckA (GJR95_26125).
* (S)-Malate <=> Pyruvate + CO2. (S)-Malate + NADP+ <=> Pyruvate + CO2 + NADPH + H+ (R00216, EC 1.1.1.40). Catalysed by malate dehydrogenase (oxaloacetate-decarboxylating)(NADP+): GJR95_08230.
